Cytoskeleton organisation > microtubular network > Kinesin microtubule-based motor protein activities > motor protein (Kinesin-6)
Setaria italica, MapMan bin assignment (PLAZA 5.0)

Identifier: 20.1.3.5
Parent bin: Cytoskeleton organisation > microtubular network > Kinesin microtubule-based motor protein activities

Genes assigned to this bin (1):
- Seita.1G001600
